Organism: Populus trichocarpa
Source: PlantRegMap (part 2 of 2)
Method: promoter motif matches that lie in conserved elements or pass the FunTFBS conservation filter

Targets with a motif in a conserved element, continued:
Potri.005G218900, Potri.005G226500, Potri.005G226600, Potri.005G226800, Potri.005G230800, Potri.005G232000, Potri.005G237100, Potri.005G250200, Potri.005G255500, Potri.006G000400, Potri.006G000500, Potri.006G004800, Potri.006G005100, Potri.006G005800, Potri.006G010200, Potri.006G010600, Potri.006G015700, Potri.006G017700, Potri.006G018600, Potri.006G021200, Potri.006G024200, Potri.006G025200, Potri.006G028100, Potri.006G030400, Potri.006G033500,
Potri.006G034900, Potri.006G039200, Potri.006G043400, Potri.006G047900, Potri.006G048400, Potri.006G048800, Potri.006G049900, Potri.006G050100, Potri.006G050600, Potri.006G050900, Potri.006G051100, Potri.006G056800, Potri.006G057700, Potri.006G057900, Potri.006G059000, Potri.006G059100, Potri.006G060500, Potri.006G060800, Potri.006G062300, Potri.006G068200, Potri.006G068700, Potri.006G069500, Potri.006G073800, Potri.006G073900, Potri.006G079500,
Potri.006G083200, Potri.006G083900, Potri.006G084600, Potri.006G087000, Potri.006G088300, Potri.006G090900, Potri.006G091600, Potri.006G091700, Potri.006G095300, Potri.006G097700, Potri.006G097900, Potri.006G100500, Potri.006G103800, Potri.006G110500, Potri.006G114000, Potri.006G114200, Potri.006G114900, Potri.006G115100, Potri.006G115400, Potri.006G115700, Potri.006G117200, Potri.006G118300, Potri.006G120500, Potri.006G122400, Potri.006G124400,
Potri.006G126800, Potri.006G128100, Potri.006G128200, Potri.006G129100, Potri.006G129800, Potri.006G129900, Potri.006G130000, Potri.006G130400, Potri.006G132100, Potri.006G132700, Potri.006G133400, Potri.006G137800, Potri.006G140300, Potri.006G143200, Potri.006G144700, Potri.006G145100, Potri.006G145500, Potri.006G153800, Potri.006G154500, Potri.006G155200, Potri.006G155800, Potri.006G156600, Potri.006G157200, Potri.006G161300, Potri.006G163400,
Potri.006G163700, Potri.006G164000, Potri.006G167100, Potri.006G169800, Potri.006G170800, Potri.006G174900, Potri.006G175200, Potri.006G176500, Potri.006G179400, Potri.006G179500, Potri.006G182300, Potri.006G184400, Potri.006G188900, Potri.006G189400, Potri.006G189900, Potri.006G191600, Potri.006G193900, Potri.006G194200, Potri.006G195100, Potri.006G196600, Potri.006G202100, Potri.006G203700, Potri.006G204400, Potri.006G205600, Potri.006G208100,
Potri.006G210700, Potri.006G213500, Potri.006G216400, Potri.006G217900, Potri.006G221800, Potri.006G221900, Potri.006G223100, Potri.006G227600, Potri.006G230900, Potri.006G231300, Potri.006G231400, Potri.006G232000, Potri.006G234700, Potri.006G235300, Potri.006G235800, Potri.006G235900, Potri.006G237200, Potri.006G237500, Potri.006G240300, Potri.006G241700, Potri.006G242900, Potri.006G245600, Potri.006G246300, Potri.006G249000, Potri.006G249100,
Potri.006G252400, Potri.006G255500, Potri.006G258800, Potri.006G259700, Potri.006G261200, Potri.006G263100, Potri.006G263900, Potri.006G265300, Potri.006G271000, Potri.006G274200, Potri.006G274500, Potri.006G275100, Potri.006G278100, Potri.006G278300, Potri.006G280200, Potri.006G280500, Potri.007G000600, Potri.007G001900, Potri.007G002400, Potri.007G004300, Potri.007G004900, Potri.007G006900, Potri.007G007100, Potri.007G012800, Potri.007G013300,
Potri.007G014400, Potri.007G020000, Potri.007G021800, Potri.007G026300, Potri.007G027000, Potri.007G027500, Potri.007G033700, Potri.007G040800, Potri.007G043100, Potri.007G043300, Potri.007G044600, Potri.007G045600, Potri.007G046200, Potri.007G047800, Potri.007G050000, Potri.007G051200, Potri.007G055500, Potri.007G067300, Potri.007G067500, Potri.007G072100, Potri.007G077000, Potri.007G079400, Potri.007G082800, Potri.007G084000, Potri.007G085300,
Potri.007G086200, Potri.007G089200, Potri.007G089800, Potri.007G091100, Potri.007G094200, Potri.007G096700, Potri.007G096800, Potri.007G097100, Potri.007G100000, Potri.007G101200, Potri.007G105200, Potri.007G108100, Potri.007G108900, Potri.007G110500, Potri.007G110600, Potri.007G111100, Potri.007G112500, Potri.007G114400, Potri.007G114800, Potri.007G117900, Potri.007G120100, Potri.007G126500, Potri.007G131000, Potri.007G132900, Potri.007G133600,
Potri.007G134300, Potri.007G134400, Potri.007G134500, Potri.007G135300, Potri.007G136300, Potri.007G138600, Potri.007G139900, Potri.007G145300, Potri.008G005100, Potri.008G009200, Potri.008G009400, Potri.008G012600, Potri.008G014100, Potri.008G014900, Potri.008G016500, Potri.008G017500, Potri.008G021300, Potri.008G021900, Potri.008G024600, Potri.008G029600, Potri.008G031400, Potri.008G031700, Potri.008G036000, Potri.008G038900, Potri.008G040000,
Potri.008G040900, Potri.008G041900, Potri.008G043700, Potri.008G044100, Potri.008G044200, Potri.008G044900, Potri.008G045200, Potri.008G046300, Potri.008G047200, Potri.008G047900, Potri.008G056000, Potri.008G059000, Potri.008G059900, Potri.008G061000, Potri.008G061300, Potri.008G069100, Potri.008G069400, Potri.008G073800, Potri.008G073900, Potri.008G077500, Potri.008G079600, Potri.008G081000, Potri.008G082000, Potri.008G082500, Potri.008G083900,
Potri.008G088100, Potri.008G090900, Potri.008G094100, Potri.008G094700, Potri.008G094800, Potri.008G095400, Potri.008G096600, Potri.008G101200, Potri.008G101400, Potri.008G103300, Potri.008G105600, Potri.008G108200, Potri.008G113100, Potri.008G114200, Potri.008G114500, Potri.008G115400, Potri.008G115600, Potri.008G116000, Potri.008G120100, Potri.008G120300, Potri.008G120600, Potri.008G122300, Potri.008G122600, Potri.008G123000, Potri.008G125700,
Potri.008G128200, Potri.008G129500, Potri.008G129800, Potri.008G132200, Potri.008G135300, Potri.008G140400, Potri.008G141000, Potri.008G142700, Potri.008G144300, Potri.008G145600, Potri.008G149800, Potri.008G150200, Potri.008G152800, Potri.008G155200, Potri.008G156700, Potri.008G156900, Potri.008G158600, Potri.008G166100, Potri.008G167500, Potri.008G169400, Potri.008G169900, Potri.008G172000, Potri.008G172500, Potri.008G173400, Potri.008G176100,
Potri.008G176900, Potri.008G177300, Potri.008G179500, Potri.008G180600, Potri.008G183800, Potri.008G185400, Potri.008G189100, Potri.008G189700, Potri.008G193600, Potri.008G198400, Potri.008G198800, Potri.008G199300, Potri.008G201700, Potri.008G207200, Potri.008G207400, Potri.008G208600, Potri.008G208800, Potri.008G211300, Potri.008G211500, Potri.008G216900, Potri.008G220600, Potri.008G221100, Potri.008G225200, Potri.009G005900, Potri.009G010800,
Potri.009G014500, Potri.009G019900, Potri.009G022500, Potri.009G024400, Potri.009G024500, Potri.009G026000, Potri.009G026100, Potri.009G028400, Potri.009G029700, Potri.009G030200, Potri.009G030600, Potri.009G034800, Potri.009G036700, Potri.009G037000, Potri.009G044100, Potri.009G044500, Potri.009G046300, Potri.009G047400, Potri.009G048500, Potri.009G058200, Potri.009G061300, Potri.009G061500, Potri.009G062100, Potri.009G062500, Potri.009G064800,
Potri.009G068400, Potri.009G068700, Potri.009G069700, Potri.009G075100, Potri.009G080200, Potri.009G083700, Potri.009G084100, Potri.009G086600, Potri.009G087500, Potri.009G093400, Potri.009G093900, Potri.009G094400, Potri.009G095700, Potri.009G096000, Potri.009G097200, Potri.009G097800, Potri.009G100200, Potri.009G102300, Potri.009G108100, Potri.009G110400, Potri.009G111600, Potri.009G111900, Potri.009G112300, Potri.009G116200, Potri.009G116600,
Potri.009G117300, Potri.009G119600, Potri.009G121500, Potri.009G122100, Potri.009G127900, Potri.009G134000, Potri.009G135100, Potri.009G142500, Potri.009G149300, Potri.009G149400, Potri.009G150700, Potri.009G151500, Potri.009G155200, Potri.009G155400, Potri.009G155700, Potri.009G155800, Potri.009G158000, Potri.009G161900, Potri.009G164400, Potri.009G167500, Potri.009G167600, Potri.009G168800, Potri.009G169600, Potri.009G170100, Potri.010G000800,
Potri.010G002500, Potri.010G004200, Potri.010G004700, Potri.010G005000, Potri.010G006300, Potri.010G008200, Potri.010G011800, Potri.010G014700, Potri.010G014800, Potri.010G015900, Potri.010G019300, Potri.010G022400, Potri.010G025100, Potri.010G028500, Potri.010G029900, Potri.010G030000, Potri.010G032900, Potri.010G033000, Potri.010G046200, Potri.010G047700, Potri.010G048800, Potri.010G056500, Potri.010G058200, Potri.010G062400, Potri.010G062500,
Potri.010G072600, Potri.010G075000, Potri.010G081300, Potri.010G082600, Potri.010G085200, Potri.010G086300, Potri.010G086900, Potri.010G087500, Potri.010G090700, Potri.010G091400, Potri.010G092000, Potri.010G093400, Potri.010G095400, Potri.010G095500, Potri.010G095900, Potri.010G101600, Potri.010G109900, Potri.010G111900, Potri.010G112700, Potri.010G114300, Potri.010G119200, Potri.010G121300, Potri.010G122600, Potri.010G126200, Potri.010G129000,
Potri.010G129100, Potri.010G130000, Potri.010G130400, Potri.010G137200, Potri.010G140100, Potri.010G140200, Potri.010G140900, Potri.010G144500, Potri.010G146800, Potri.010G149900, Potri.010G150200, Potri.010G158900, Potri.010G160600, Potri.010G163800, Potri.010G164500, Potri.010G167200, Potri.010G167400, Potri.010G167800, Potri.010G167900, Potri.010G169800, Potri.010G171100, Potri.010G173100, Potri.010G174100, Potri.010G174200, Potri.010G174500,
Potri.010G174700, Potri.010G175300, Potri.010G177100, Potri.010G178100, Potri.010G179100, Potri.010G185900, Potri.010G187100, Potri.010G187900, Potri.010G188200, Potri.010G188600, Potri.010G194100, Potri.010G196800, Potri.010G197300, Potri.010G200700, Potri.010G202300, Potri.010G202500, Potri.010G203300, Potri.010G203800, Potri.010G204800, Potri.010G210300, Potri.010G212800, Potri.010G213600, Potri.010G214300, Potri.010G214900, Potri.010G216000,
Potri.010G216800, Potri.010G217300, Potri.010G217400, Potri.010G217700, Potri.010G217900, Potri.010G220000, Potri.010G221300, Potri.010G221500, Potri.010G224100, Potri.010G224700, Potri.010G227000, Potri.010G231800, Potri.010G232800, Potri.010G234900, Potri.010G241300, Potri.010G241500, Potri.010G241900, Potri.010G242300, Potri.010G244100, Potri.010G245000, Potri.010G248300, Potri.010G255600, Potri.011G003800, Potri.011G008400, Potri.011G009700,
Potri.011G011100, Potri.011G027100, Potri.011G033300, Potri.011G035400, Potri.011G047500, Potri.011G048800, Potri.011G051200, Potri.011G053900, Potri.011G054300, Potri.011G054700, Potri.011G060100, Potri.011G061400, Potri.011G065400, Potri.011G065500, Potri.011G069600, Potri.011G070100, Potri.011G070500, Potri.011G074900, Potri.011G080100, Potri.011G080700, Potri.011G083000, Potri.011G083600, Potri.011G087200, Potri.011G091800, Potri.011G093600,
Potri.011G103400, Potri.011G105400, Potri.011G105700, Potri.011G108500, Potri.011G108600, Potri.011G109900, Potri.011G112200, Potri.011G112400, Potri.011G115400, Potri.011G125300, Potri.011G129900, Potri.011G134400, Potri.011G134500, Potri.011G139700, Potri.011G151200, Potri.011G156500, Potri.011G156600, Potri.011G157700, Potri.011G164800, Potri.011G165000, Potri.011G167700, Potri.012G001000, Potri.012G005200, Potri.012G005300, Potri.012G007300,
Potri.012G010900, Potri.012G011000, Potri.012G015400, Potri.012G015500, Potri.012G015700, Potri.012G016400, Potri.012G016600, Potri.012G017400, Potri.012G017500, Potri.012G020200, Potri.012G021900, Potri.012G023300, Potri.012G023500, Potri.012G025900, Potri.012G032000, Potri.012G033800, Potri.012G039300, Potri.012G039400, Potri.012G041200, Potri.012G043700, Potri.012G045300, Potri.012G047000, Potri.012G047200, Potri.012G050600, Potri.012G053500,
Potri.012G054300, Potri.012G056900, Potri.012G057600, Potri.012G063800, Potri.012G067700, Potri.012G071700, Potri.012G071900, Potri.012G074200, Potri.012G074800, Potri.012G075900, Potri.012G076500, Potri.012G077500, Potri.012G083500, Potri.012G084100, Potri.012G084400, Potri.012G085200, Potri.012G087000, Potri.012G090200, Potri.012G091200, Potri.012G091400, Potri.012G091900, Potri.012G092400, Potri.012G097700, Potri.012G099100, Potri.012G104200,
Potri.012G107100, Potri.012G108800, Potri.012G109100, Potri.012G110400, Potri.012G111200, Potri.012G116300, Potri.012G119200, Potri.012G123900, Potri.012G129100, Potri.012G131000, Potri.012G131700, Potri.012G132300, Potri.012G132900, Potri.012G133500, Potri.012G135000, Potri.012G139100, Potri.013G001400, Potri.013G001800, Potri.013G006800, Potri.013G009600, Potri.013G010600, Potri.013G011400, Potri.013G012100, Potri.013G012300, Potri.013G013200,
Potri.013G016900, Potri.013G017600, Potri.013G019600, Potri.013G021000, Potri.013G023100, Potri.013G024400, Potri.013G026500, Potri.013G029800, Potri.013G031800, Potri.013G032300, Potri.013G034600, Potri.013G035700, Potri.013G036300, Potri.013G038400, Potri.013G038600, Potri.013G038700, Potri.013G039000, Potri.013G039400, Potri.013G044500, Potri.013G051300, Potri.013G051900, Potri.013G054000, Potri.013G054100, Potri.013G059400, Potri.013G063100,
Potri.013G063200, Potri.013G063500, Potri.013G063600, Potri.013G063700, Potri.013G063800, Potri.013G064100, Potri.013G065800, Potri.013G068500, Potri.013G071000, Potri.013G073500, Potri.013G076500, Potri.013G090600, Potri.013G090700, Potri.013G093600, Potri.013G094200, Potri.013G098900, Potri.013G100300, Potri.013G103200, Potri.013G104700, Potri.013G105100, Potri.013G105600, Potri.013G107300, Potri.013G107400, Potri.013G110100, Potri.013G110700,
Potri.013G112600, Potri.013G114900, Potri.013G115500, Potri.013G116700, Potri.013G118000, Potri.013G118800, Potri.013G120400, Potri.013G120600, Potri.013G125500, Potri.013G125900, Potri.013G128200, Potri.013G128900, Potri.013G131000, Potri.013G131300, Potri.013G132200, Potri.013G138700, Potri.013G139800, Potri.013G140100, Potri.013G140300, Potri.013G144100, Potri.013G154700, Potri.013G157800, Potri.013G158800, Potri.013G158900, Potri.013G161600,
Potri.014G000700, Potri.014G002600, Potri.014G003700, Potri.014G004700, Potri.014G006400, Potri.014G008600, Potri.014G013400, Potri.014G015000, Potri.014G015900, Potri.014G017300, Potri.014G018800, Potri.014G020200, Potri.014G021100, Potri.014G021900, Potri.014G028100, Potri.014G031100, Potri.014G031300, Potri.014G033000, Potri.014G035000, Potri.014G035100, Potri.014G036700, Potri.014G045700, Potri.014G045800, Potri.014G046300, Potri.014G048000,
Potri.014G052600, Potri.014G054700, Potri.014G057000, Potri.014G063600, Potri.014G063900, Potri.014G064200, Potri.014G064700, Potri.014G066200, Potri.014G069300, Potri.014G070300, Potri.014G072200, Potri.014G074000, Potri.014G080700, Potri.014G082900, Potri.014G084600, Potri.014G090700, Potri.014G094200, Potri.014G095500, Potri.014G101700, Potri.014G103100, Potri.014G104300, Potri.014G106300, Potri.014G117300, Potri.014G118900, Potri.014G135900,
Potri.014G141300, Potri.014G142300, Potri.014G144500, Potri.014G149600, Potri.014G151900, Potri.014G153400, Potri.014G165600, Potri.014G165700, Potri.014G166000, Potri.014G166400, Potri.014G173300, Potri.014G178000, Potri.014G180600, Potri.014G182700, Potri.014G184400, Potri.014G184600, Potri.014G188000, Potri.014G189900, Potri.014G191300, Potri.014G193000, Potri.014G194000, Potri.014G194300, Potri.014G196800, Potri.015G006700, Potri.015G013700,
Potri.015G017100, Potri.015G018800, Potri.015G018900, Potri.015G019400, Potri.015G033600, Potri.015G036300, Potri.015G043300, Potri.015G048600, Potri.015G053000, Potri.015G056400, Potri.015G059600, Potri.015G059800, Potri.015G066200, Potri.015G067700, Potri.015G070100, Potri.015G071100, Potri.015G077100, Potri.015G080300, Potri.015G080400, Potri.015G084400, Potri.015G088300, Potri.015G093400, Potri.015G094000, Potri.015G097400, Potri.015G099500,
Potri.015G101200, Potri.015G101300, Potri.015G104600, Potri.015G114400, Potri.015G118300, Potri.015G127400, Potri.015G129700, Potri.015G133100, Potri.015G137300, Potri.015G141600, Potri.015G145500, Potri.015G147800, Potri.016G002800, Potri.016G003700, Potri.016G007800, Potri.016G008400, Potri.016G010800, Potri.016G015900, Potri.016G027900, Potri.016G031400, Potri.016G033100, Potri.016G036500, Potri.016G037500, Potri.016G038000, Potri.016G040500,
Potri.016G042600, Potri.016G042700, Potri.016G051100, Potri.016G054100, Potri.016G054900, Potri.016G056800, Potri.016G058000, Potri.016G058100, Potri.016G060700, Potri.016G077800, Potri.016G077900, Potri.016G081200, Potri.016G091500, Potri.016G093900, Potri.016G099000, Potri.016G103400, Potri.016G109000, Potri.016G109800, Potri.016G110100, Potri.016G114900, Potri.016G115200, Potri.016G116700, Potri.016G117200, Potri.016G118500, Potri.016G120800,
Potri.016G121800, Potri.016G122300, Potri.016G123800, Potri.016G124700, Potri.016G126300, Potri.016G128400, Potri.016G130200, Potri.016G133600, Potri.016G134800, Potri.016G136400, Potri.016G136700, Potri.016G141000, Potri.016G142600, Potri.017G001500, Potri.017G007200, Potri.017G010600, Potri.017G011600, Potri.017G013500, Potri.017G013600, Potri.017G017100, Potri.017G017600, Potri.017G022800, Potri.017G024800, Potri.017G026900, Potri.017G029300,
Potri.017G030100, Potri.017G031500, Potri.017G031900, Potri.017G033200, Potri.017G036300, Potri.017G041500, Potri.017G048300, Potri.017G054100, Potri.017G056800, Potri.017G064600, Potri.017G065000, Potri.017G070000, Potri.017G072900, Potri.017G073900, Potri.017G074000, Potri.017G075900, Potri.017G076400, Potri.017G078900, Potri.017G082000, Potri.017G082300, Potri.017G082600, Potri.017G084800, Potri.017G088000, Potri.017G090800, Potri.017G095000,
Potri.017G095100, Potri.017G097500, Potri.017G099600, Potri.017G103500, Potri.017G104600, Potri.017G107000, Potri.017G117300, Potri.017G119900, Potri.017G131400, Potri.017G133300, Potri.017G133800, Potri.017G133900, Potri.017G134200, Potri.017G137400, Potri.017G143200, Potri.017G149000, Potri.017G152600, Potri.018G001900, Potri.018G005200, Potri.018G008000, Potri.018G008200, Potri.018G016300, Potri.018G020400, Potri.018G023900, Potri.018G025100,
Potri.018G026900, Potri.018G030000, Potri.018G031300, Potri.018G032600, Potri.018G033200, Potri.018G033600, Potri.018G037200, Potri.018G039700, Potri.018G041100, Potri.018G042800, Potri.018G048000, Potri.018G048700, Potri.018G051900, Potri.018G053200, Potri.018G059300, Potri.018G062200, Potri.018G065400, Potri.018G067000, Potri.018G071300, Potri.018G071600, Potri.018G072700, Potri.018G073700, Potri.018G074300, Potri.018G075300, Potri.018G077000,
Potri.018G079700, Potri.018G083000, Potri.018G086100, Potri.018G086500, Potri.018G087700, Potri.018G091600, Potri.018G092900, Potri.018G093000, Potri.018G095900, Potri.018G096400, Potri.018G099100, Potri.018G100400, Potri.018G101300, Potri.018G101500, Potri.018G103700, Potri.018G104700, Potri.018G111300, Potri.018G111400, Potri.018G116000, Potri.018G116300, Potri.018G118100, Potri.018G120100, Potri.018G123200, Potri.018G123300, Potri.018G129800,
Potri.018G139300, Potri.018G139600, Potri.018G139700, Potri.018G141900, Potri.018G142500, Potri.018G146100, Potri.018G149000, Potri.018G151500, Potri.019G001800, Potri.019G006300, Potri.019G009900, Potri.019G012100, Potri.019G014600, Potri.019G014700, Potri.019G020800, Potri.019G023200, Potri.019G025100, Potri.019G025700, Potri.019G025800, Potri.019G026000, Potri.019G026500, Potri.019G032200, Potri.019G032700, Potri.019G033300, Potri.019G038300,
Potri.019G039200, Potri.019G042300, Potri.019G043000, Potri.019G043200, Potri.019G051200, Potri.019G051600, Potri.019G051900, Potri.019G057900, Potri.019G058100, Potri.019G058300, Potri.019G058400, Potri.019G060400, Potri.019G062400, Potri.019G071600, Potri.019G072300, Potri.019G080000, Potri.019G080500, Potri.019G080900, Potri.019G082000, Potri.019G083600, Potri.019G084500, Potri.019G087000, Potri.019G090800, Potri.019G091000, Potri.019G093400,
Potri.019G094900, Potri.019G095200, Potri.019G095500, Potri.019G111400, Potri.019G120200, Potri.019G122600, Potri.019G123600, Potri.019G124000, Potri.019G126300, Potri.019G127600, Potri.019G132600, Potri.T011300, Potri.T012500, Potri.T017000, Potri.T020500, Potri.T034900, Potri.T043400, Potri.T045700, Potri.T045800, Potri.T051300, Potri.T051700, Potri.T054300, Potri.T056300, Potri.T057200, Potri.T060900,
Potri.T064700, Potri.T066800, Potri.T068800, Potri.T069000, Potri.T071000, Potri.T071500, Potri.T072500, Potri.T076200, Potri.T076700, Potri.T081500, Potri.T086100, Potri.T091100, Potri.T092100, Potri.T095400, Potri.T095500, Potri.T095700, Potri.T095800, Potri.T098900, Potri.T107800, Potri.T109100, Potri.T114400, Potri.T114500, Potri.T115700, Potri.T121400, Potri.T122900,
Potri.T124500, Potri.T125300, Potri.T125600, Potri.T130100, Potri.T134600, Potri.T137100, Potri.T138100, Potri.T140000, Potri.T143200, Potri.T144900, Potri.T151200, Potri.T156200, Potri.T157100, Potri.T157400, Potri.T158300, Potri.T161300, Potri.T161700, Potri.T163900, Potri.T173800, Potri.T174900

Regulon: Potri.019G081100 targets
